Biosynthesis of ansamycins - Streptomyces caniscabiei
KEGG pathway scae01051
Organism: Streptomyces caniscabiei (Prokaryotes > Bacteria > Actinomycetota > Streptomyces)
Projected from a reference pathway through KEGG orthologs, so not all of it need apply to this organism.
Class: Metabolism > Metabolism of terpenoids and polyketides

## Reactions
- Aminofructose 6-phosphate => Iminoerythrose 4-phosphate. Aminofructose 6-phosphate + D-Ribose 5-phosphate <=> Iminoerythrose 4-phosphate + Sedoheptulose 7-phosphate (R06590, EC 2.2.1.1). Catalysed by transketolase: IHE65_28610, IHE65_28615, tkt (IHE65_34370), IHE65_05565, IHE65_07850, IHE65_05570.

## Other genes on the map
- IHE65_08980: 3-hydroxyacyl-CoA dehydrogenase family protein [K16024]
- IHE65_08975: acyl carrier protein [K16025]
- IHE65_08970: acyl-CoA dehydrogenase family protein [K16026; EC 1.2.99.11]
- IHE65_08965: HAD-IIIC family phosphatase [K16027]
- IHE65_08815: class I SAM-dependent methyltransferase [K16028]
